MapMan bin: Protein modification > phosphorylation > CAMK protein kinase superfamily > SNF1-related protein kinase (SnRK3)
Species: Chenopodium quinoa
Database: MapMan bin assignment (MapMan store resource 546)
Identifier: 18.4.5.3
Parent bin: Protein modification > phosphorylation > CAMK protein kinase superfamily

Genes assigned to this bin (37):
aur62002553-ra, aur62002685-ra, aur62003433-ra, aur62004550-ra, aur62006356-ra, aur62006359-ra, aur62009725-ra, aur62009727-ra, aur62011141-ra, aur62012355-ra, aur62012824-ra, aur62013346-ra, aur62014389-ra, aur62019130-ra, aur62020791-ra, aur62021832-ra, aur62022521-ra, aur62022663-ra, aur62023980-ra, aur62025068-ra, aur62026995-ra, aur62027696-ra, aur62029685-ra, aur62029687-ra, aur62029970-ra,
aur62030142-ra, aur62030835-ra, aur62031224-ra, aur62031779-ra, aur62035950-ra, aur62036220-ra, aur62036223-ra, aur62037145-ra, aur62039991-ra, aur62040297-ra, aur62043637-ra, aur62044361-ra
